Organism: Homo sapiens

Predicted complexes listed under this subunit:
- TMEM169, [this subunit] [hu.MAP3]
- CYP4F3, TM4SF20, [this subunit] [hu.MAP3]

Subunit: ATP23